Fatty acid biosynthesis in Aptenodytes forsteri

Class: Lipid metabolism. Proteins placed by automatic annotation (unreviewed entries).

Member: [acyl-carrier-protein] S-malonyltransferase (EC 2.3.1.39). Genes: AS27_06281 (A0A087R1N6)
  holo-[ACP] + malonyl-CoA = malonyl-[ACP] + CoA [RHEA:41792]
Member: very-long-chain (3R)-3-hydroxyacyl-CoA dehydratase (EC 4.2.1.134). Genes: AS27_10763 (A0A087QSI6), AS27_06804 (A0A087QTY2), AS27_03761 (A0A087QV81), AS27_14995 (A0A087R4D4)
  a very-long-chain (3R)-3-hydroxyacyl-CoA = a very-long-chain (2E)-enoyl-CoA + H2O [RHEA:45812]
  (3R)-hydroxyhexadecanoyl-CoA = (2E)-hexadecenoyl-CoA + H2O [RHEA:39159]
